Organism: Fervidobacterium ngatamarikiense. Proteins placed by automatic annotation (unreviewed entries).

Member: tRNA uracil 4-sulfurtransferase (EC 2.8.1.4). Genes: thiI (JM64_04130, A0A172T2K8)
  [ThiI sulfur-carrier protein]-S-sulfanyl-L-cysteine + a uridine in tRNA + 2 reduced [2Fe-2S]-[ferredoxin] + ATP + H(+) = [ThiI sulfur-carrier protein]-L-cysteine + a 4-thiouridine in tRNA + 2 oxidized [2Fe-2S]-[ferredoxin] + AMP + diphosphate [RHEA:24176]
  [ThiS sulfur-carrier protein]-C-terminal Gly-Gly-AMP + S-sulfanyl-L-cysteinyl-[cysteine desulfurase] + AH2 = [ThiS sulfur-carrier protein]-C-terminal-Gly-aminoethanethioate + L-cysteinyl-[cysteine desulfurase] + A + AMP + 2 H(+) [RHEA:43340]
Member: phosphomethylpyrimidine synthase (EC 4.1.99.17). Genes: thiC (JM64_03425, A0A172T2F2)
  5-amino-1-(5-phospho-beta-D-ribosyl)imidazole + S-adenosyl-L-methionine = 4-amino-2-methyl-5-(phosphooxymethyl)pyrimidine + CO + 5'-deoxyadenosine + formate + L-methionine + 3 H(+) [RHEA:24840]
Member: sulfide-dependent adenosine diphosphate thiazole synthase (EC 2.4.2.59). Genes: thi4 (JM64_03430, A0A172T2B3)
  hydrogen sulfide + glycine + NAD(+) = ADP-5-ethyl-4-methylthiazole-2-carboxylate + nicotinamide + 3 H2O + H(+) [RHEA:55704]

Pathway: thiamine diphosphate biosynthesis (cofactor biosynthesis) in Fervidobacterium ngatamarikiense.
